Organism: Marchantia polymorpha
Source: MapMan bin assignment (MapMan store resource 538)

Genes assigned to this bin (1):
- mapoly0082s0086

MapMan bin: Vesicle trafficking > anterograde trafficking > Coat protein II (COPII) coatomer machinery > coat protein recruiting > small GTPase (Sar1)
Identifier: 22.1.1.2.1
Parent bin: Vesicle trafficking > anterograde trafficking > Coat protein II (COPII) coatomer machinery > coat protein recruiting
